Organism: Desulfuribacillus stibiiarsenatis. Proteins placed by automatic annotation (unreviewed entries).

Sub-pathway: UDP from UMP (UMPK route)
Step 1 of 1: UMP kinase (EC 2.7.4.22). Genes: pyrH (BHU72_03450, A0A1E5L6U3)
  UMP + ATP = UDP + ADP [RHEA:24400]

Sub-pathway: CTP from UDP
Step 2 of 2: CTP synthase (glutamine hydrolyzing) (EC 6.3.4.2). Genes: pyrG (BHU72_04820, A0A1E5L5N0)
  UTP + L-glutamine + ATP + H2O = CTP + L-glutamate + ADP + phosphate + 2 H(+) [RHEA:26426]
  UTP + NH4(+) + ATP = CTP + ADP + phosphate + 2 H(+) [RHEA:16597]
  L-glutamine + H2O = L-glutamate + NH4(+) [RHEA:15889]

Pathway: CTP biosynthesis via de novo pathway (pyrimidine metabolism) in Desulfuribacillus stibiiarsenatis.
